Organism: Arabidopsis thaliana
Source: MapMan bin assignment (MapMan store resource 532)

Genes assigned to this bin (1):
- NdhN (oxidoreductases, acting on NADH or NADPH, quinone or similar compound as acceptor)

MapMan bin: Photosynthesis > photophosphorylation > chlororespiration > NADH dehydrogenase-like (NDH) complex > subcomplex A > component NdhN
Identifier: 1.1.8.1.2.7
Parent bin: Photosynthesis > photophosphorylation > chlororespiration > NADH dehydrogenase-like (NDH) complex > subcomplex A
